Age-related macular degeneration
Organism: Equus caballus. WikiPathways WP5526.
This pathway was inferred from Homo sapiens pathway WP5526.gpml (WP5526_r140860) with a 100.0% conversion rate.
Classified as: age related macular degeneration; retinal pigment epithelial cell

Age-related macular degeneration (AMD) is a leading cause of vision impairment in individuals aged 55 and older in the Western world.  This diagram shows metabolic pathway crosstalk in AMD. 


In AMD, the upregulation of PARP2 expression leads to the downregulation of SIRT1. The depletion of SIRT1, a NAD+-dependent deacetylase, causes acetylation and inactivation of PGC-1α. Reduced SIRT1 levels activate the TORC1 complex in AMD, which inhibits autophagy through phosphorylation-mediated suppression of Atg13 and ULK1. Additionally, activated mTOR enhances glycolysis. MAPK3 expression is reduced in AMD RPE cells, which can result in increased PMAIP1 mRNA levels, leading to higher NOXA protein expression. NOXA promotes changes in the mitochondrial membrane and the release of apoptogenic proteins. MDH1, a key gene in energy metabolism, is upregulated in AMD RPE cells. This cytosolic enzyme plays an essential role in the malate-aspartate shuttle, allowing malate to pass through the mitochondrial membrane, and facilitates the NAD/NADH-dependent reversible oxidation of oxaloacetate to malate. In AMD RPE cells, reduced AMPK activity may disrupt both catabolic and anabolic processes, further downregulating PGC-1α and SIRT1.


Inspired by Figure 7 in Zhang et al. (2020).

How the pathway is wired (the order is not curated; it follows the arrows of the diagram):
1. MAPK3 inhibits PMAIP1 [mitochondria]
2. PMAIP1 [mitochondria] leads to [Mitochondrial damage] (dashed line)
3. PMAIP1 [mitochondria] leads to [Apoptosis] (dashed line)
4. PARP2 [nucleus] leads to [Autophagy] (dashed line)
5. PARP2 [nucleus] leads to [Lipid degeneration] (dashed line)
6. PARP2 [nucleus] inhibits PPARGC1A [nucleus] (dashed line)
7. PARP2 [nucleus] inhibits SIRT1 [nucleus]
8. PPARGC1A [nucleus] leads to [Mitochondrion organization and biogenesis] (dashed line)
9. SIRT1 [nucleus] leads to [Autophagy] (dashed line)
10. SIRT1 [nucleus] leads to [Lipid degeneration] (dashed line)
11. SIRT1 [nucleus] inhibits RPTOR
12. SIRT1 [nucleus] leads to Alpha; Beta; Gamma (PRKAA1:PRKAA2:PRKAB1:PRKAB2:PRKAG1:PRKAG2:PRKAG3 complex)
13. SIRT1 [nucleus] leads to [Mitochondrion organization and biogenesis] (dashed line)
14. RPTOR leads to MTOR:RPTOR:MLST8 complex
15. RPTOR leads to [Autophagy] (dashed line)
16. MTOR:RPTOR:MLST8 complex leads to RPS6KB1
17. MTOR:RPTOR:MLST8 complex inhibits [Autophagy] (dashed line)
18. MTOR:RPTOR:MLST8 complex leads to [Glycolysis] (dashed line)
19. RPS6KB1 leads to [Ribosome biogenesis and assembly] (dashed line)
20. Alpha; Beta; Gamma (PRKAA1:PRKAA2:PRKAB1:PRKAB2:PRKAG1:PRKAG2:PRKAG3 complex) leads to [Autophagy] (dashed line)
21. Alpha; Beta; Gamma (PRKAA1:PRKAA2:PRKAB1:PRKAB2:PRKAG1:PRKAG2:PRKAG3 complex) leads to [Lipid degeneration]
22. Alpha; Beta; Gamma (PRKAA1:PRKAA2:PRKAB1:PRKAB2:PRKAG1:PRKAG2:PRKAG3 complex) leads to RPTOR
23. Alpha; Beta; Gamma (PRKAA1:PRKAA2:PRKAB1:PRKAB2:PRKAG1:PRKAG2:PRKAG3 complex) leads to PPARGC1A [nucleus]
24. Alpha; Beta; Gamma (PRKAA1:PRKAA2:PRKAB1:PRKAB2:PRKAG1:PRKAG2:PRKAG3 complex) leads to SIRT1 [nucleus]
25. Alpha; Beta; Gamma (PRKAA1:PRKAA2:PRKAB1:PRKAB2:PRKAG1:PRKAG2:PRKAG3 complex) leads to NAD+
26. NAD+ leads to SIRT1 [nucleus]
27. NAD+ leads to MDH1
28. MDH1 leads to PMAIP1 [mitochondria]
29. MDH1 leads to [Apoptosis] (dashed line)
30. MDH1 leads to NAD+
31. MDH1 leads to Malate
32. MDH1 leads to Oxaloacetate
33. Malate leads to Oxaloacetate
34. Oxaloacetate leads to Malate

Members (17): SIRT1, MTOR, RPS6KB1, MAPK3, PMAIP1, MDH1, RPTOR, MLST8, PRKAA1, PRKAA2, PRKAB1, PRKAB2, PRKAG1, PRKAG2, PRKAG3, PARP2, PPARGC1A

Compounds: Malate (CHEBI:25115), Oxaloacetate (CHEBI:16452), NAD+ (CHEBI:15846)

Linked pathways: Mitochondrion organization and biogenesis; Lipid degeneration; Autophagy; Ribosome biogenesis and assembly; Glycolysis; Mitochondrial damage; Apoptosis
Diagram labels: Legend; Indirect regulation; Bold; Upregulated in AMD vs. normal; Italic; Downregulated in AMD vs. normal; mTORC1; Retinal pigment epithelial cell; AMPK; Nucleus
Notes on components:
- PPARGC1A: "PGC1a" in source
References:
- Zhang M et al. (2020) Dysregulated metabolic pathways in age-related macular degeneration. Sci Rep. PMID 32051464